A KEGG organism pathway
Organism: Aminobacter sp. MSH1 (Prokaryotes > Bacteria > Alphaproteobacteria > Aminobacter)
Derived from the reference map by orthology, which does not show that the pathway is active here.

## Reactions
- Homogentisate => 4-Maleylacetoacetate. Homogentisate + Oxygen <=> 4-Maleylacetoacetate (R02519, EC 1.13.11.5). Catalysed by homogentisate 1,2-dioxygenase: hmgA (CO731_05460).
- 4-Maleylacetoacetate <=> 4-Fumarylacetoacetate (R03181, EC 5.2.1.2). Catalysed by maleylacetoacetate isomerase: nagL (CO731_05462).
- 4-Fumarylacetoacetate => Fumarate + Acetoacetate. Acetoacetate + Fumarate <=> 4-Fumarylacetoacetate + H2O (R01364, EC 3.7.1.2). Catalysed by fumarylacetoacetate (FAA) hydrolase: CO731_04090, CO731_05461.
- Acrylic acid => Propenoyl-CoA. Acetyl-CoA + Acrylic acid <=> Acetate + Propenoyl-CoA (R05509, EC 2.8.3.12). Catalysed by glutaconate CoA-transferase, subunit A: catI (CO731_04827); glutaconate CoA-transferase, subunit B: catJ (CO731_04826).
- Lactoyl-CoA => (S)-Lactate. Lactoyl-CoA + Acetate <=> (S)-Lactate + Acetyl-CoA (R05508, EC 2.8.3.1). Catalysed by propionate CoA-transferase: ydiF (CO731_02112).
- Acrylonitrile => Acrylamide. Acrylamide <=> Acrylonitrile + H2O (R05379, EC 4.2.1.84). Catalysed by nitrile hydratase subunit alpha: nhhA (CO731_02859); nitrile hydratase subunit beta: nthB (CO731_02860).
- Acrylamide => Acrylic acid. Acrylic acid + Ammonia <=> Acrylamide + H2O (R05551, EC 3.5.1.4). Catalysed by amidase: gatA_1 (CO731_02173), gatA_3 (CO731_05408), bbdA (CO731_05681).
- 3-Vinylcatechol => 2-Hydroxy-6-oxoocta-2,4,7-trienoate. 3-Vinylcatechol + Oxygen <=> 2-Hydroxy-6-oxoocta-2,4,7-trienoate (R05404, EC 1.13.11.2). Catalysed by catechol 2,3-dioxygenase: catE (CO731_03059).
- Phenylacetonitrile => 2-Phenylacetamide. Phenylacetonitrile + H2O <=> 2-Phenylacetamide (R07854, EC 4.2.1.84). Catalysed by nitrile hydratase subunit alpha: nhhA; nitrile hydratase subunit beta: nthB.
- 2-Phenylacetamide => Phenylacetic acid. 2-Phenylacetamide + H2O <=> Phenylacetic acid + Ammonia (R02540, EC 3.5.1.4). Catalysed by amidase: gatA_1, gatA_3, bbdA.

This pathway is Styrene degradation - Aminobacter sp. MSH1.
KEGG pathway amih00643
Class: Metabolism > Xenobiotics biodegradation and metabolism
